Organism: Marinobacter nauticus. Proteins placed by automatic annotation (unreviewed entries).

Sub-pathway: (S)-malate from isocitrate
Step 2 of 2: malate synthase (EC 2.3.3.9). Genes: glcB (BEE62_12025, A0A1M2UZH5)
  glyoxylate + acetyl-CoA + H2O = (S)-malate + CoA + H(+) [RHEA:18181]

Pathway: glyoxylate cycle (carbohydrate metabolism) in Marinobacter nauticus.
